A KEGG organism pathway
Organism: Synechocystis sp. PCC 6803 (Prokaryotes > Bacteria > Cyanobacteriota > Synechocystis)
Projected from a reference pathway through KEGG orthologs, so not all of it need apply to this organism.

[Interactions and regulation (reference wiring, genes placed by orthology)]
- MYO_115750 [moaD]/MYO_125150 [moaD] binds moeB.
- MYO_115750 [moaD]/MYO_125150 [moaD] activates moaE.
- nifS activates moeB.

[Genes]
- nifS (MYO_11000): NifS protein [K04487; EC 2.8.1.7]
- nifS (MYO_121650): NifS protein [K04487; EC 2.8.1.7]
- MYO_112420: hypothetical protein [K00566; EC 2.8.1.13]
- moaE (MYO_125160): molybdopterin (MPT) converting factor, subunit 2 [K03635; EC 2.8.1.12]
- moaA (MYO_125130): molybdenum cofactor biosynthesis protein [K03639; EC 4.1.99.22]
- MYO_115750: hypothetical protein [K03636]
- MYO_125150: hypothetical protein [K03636]
- moeB (MYO_118810): molybdopterin biosynthesis MoeB protein [K21147; EC 2.7.7.80, 2.7.7.-, 2.8.1.11, 2.8.1.-]
- moaC (MYO_125140): molybdenum cofactor biosynthesis protein [K03637; EC 4.6.1.17]

Name of this pathway: Sulfur relay system - Synechocystis sp. PCC 6803
KEGG pathway syz04122
Class: Genetic Information Processing > Folding, sorting and degradation

Ubiquitin and ubiquitin-like proteins (Ubls) are signalling messengers that control many cellular functions, such as cell proliferation, apoptosis, and DNA repair. It is suggested that Ub-protein modification evolved from prokaryotic sulfurtransfer systems. Molybdenum cofactor (Moco) and thiamin are sulfur-containing cofactors whose biosynthesis includes a key sulfur transfer step that uses unique sulfur carrier proteins, MoaD and ThiS. Ubiquitin, MoaD, and ThiS are all structurally related proteins whose C-termini are activated through adenylation by homologous E1-like enzymes. s2T biosynthesis may share similar chemistry with Moco and thiamin synthesis. In Saccharomyces cerevisiae, Urm1 and Uba4 function as part of a ubl protein conjugation system, though they have sequence homology to bacterial sulfur-transfer enzymes and the ability to function in sulfur transfer.
